A KEGG organism pathway
Organism: Dactylosporangium roseum (Prokaryotes > Bacteria > Actinomycetota > Dactylosporangium)
Genes are placed on KEGG's reference pathway by orthology. The organism may not use every step.
Only part of this genome's gene assignments is listed here.

Reaction sequence 1:
(1) L-Methionine => S-Adenosyl-L-methionine. Orthophosphate + Diphosphate + S-Adenosyl-L-methionine <=> ATP + L-Methionine + H2O (R00177, EC 2.5.1.6). Catalysed by S-adenosylmethionine synthetase: metK (Drose_27660).
(2) S-Adenosyl-L-methionine => S-Adenosyl-L-homocysteine. S-Adenosyl-L-methionine + DNA cytosine <=> S-Adenosyl-L-homocysteine + 5-Methylcytosine in DNA (R04858, EC 2.1.1.37). Catalysed by DNA (cytosine-5)-methyltransferase 1: Drose_01535.
(3) S-Adenosyl-L-homocysteine => L-Homocysteine. S-Adenosyl-L-homocysteine + H2O <=> Adenosine + L-Homocysteine (R00192, EC 3.13.2.1). Catalysed by adenosylhomocysteinase: Drose_20270, Drose_33025.
(4) L-Serine + L-Homocysteine => L-Cystathionine. L-Serine + L-Homocysteine <=> L-Cystathionine + H2O (R01290, EC 4.2.1.22). Catalysed by cystathionine beta-synthase: Drose_33445.

Further reactions:
Tetrahydrofolate <=> 5,10-Methylenetetrahydrofolate. 5,10-Methylenetetrahydrofolate + Glycine + H2O <=> Tetrahydrofolate + L-Serine (R00945, EC 2.1.2.1). Catalysed by glycine hydroxymethyltransferase: Drose_07120, Drose_07655, Drose_13430, Drose_24080.
L-Cystathionine => L-Cysteine. L-Cystathionine + H2O <=> L-Cysteine + Ammonia + 2-Oxobutanoate (R01001, EC 4.4.1.1). Catalysed by cystathionine gamma-lyase: Drose_07855, Drose_20495.
5-Methyltetrahydrofolate <=> Tetrahydrofolate. 5-Methyltetrahydrofolate + L-Homocysteine <=> Tetrahydrofolate + L-Methionine (R00946, EC 2.1.1.13). Catalysed by 5-methyltetrahydrofolate--homocysteine methyltransferase: metH (Drose_17250).
Tetrahydrofolate <=> 5,10-Methylenetetrahydrofolate. [Protein]-S8-aminomethyldihydrolipoyllysine + Tetrahydrofolate <=> Dihydrolipoylprotein + 5,10-Methylenetetrahydrofolate + Ammonia (R04125, EC 2.1.2.10). Catalysed by glycine cleavage system T protein (aminomethyltransferase): gcvT (Drose_30020).
5,10-Methylenetetrahydrofolate => 5-Methyltetrahydrofolate. 5-Methyltetrahydrofolate + NAD+ <=> 5,10-Methylenetetrahydrofolate + NADH + H+ (R07168, EC 1.5.1.54). Catalysed by methylenetetrahydrofolate reductase (NADH): metF (Drose_29590).
5,10-Methenyltetrahydrofolate => Folinic acid. Folinic acid <=> 5,10-Methenyltetrahydrofolate + H2O (R02300, EC 2.1.2.10). Catalysed by glycine cleavage system T protein (aminomethyltransferase): gcvT.
10-Formyltetrahydrofolate <=> Tetrahydrofolate. 10-Formyltetrahydrofolate + 1-(5'-Phosphoribosyl)-5-amino-4-imidazolecarboxamide <=> Tetrahydrofolate + 1-(5'-Phosphoribosyl)-5-formamido-4-imidazolecarboxamide (R04560, EC 2.1.2.3). Catalysed by phosphoribosylaminoimidazolecarboxamide formyltransferase / IMP cyclohydrolase: purH (Drose_33685).

Other genes on the map:
gcvP (Drose_17955): aminomethyl-transferring glycine dehydrogenase [K00281; EC 1.4.4.2]
gcvPA (Drose_14575): aminomethyl-transferring glycine dehydrogenase subunit GcvPA [K00282; EC 1.4.4.2]
gcvPB (Drose_14570): aminomethyl-transferring glycine dehydrogenase subunit GcvPB [K00283; EC 1.4.4.2]
lpdA (Drose_29645): dihydrolipoyl dehydrogenase [K00382; EC 1.8.1.4]
lpdA (Drose_30035): dihydrolipoyl dehydrogenase [K00382; EC 1.8.1.4]
gcvH (Drose_17915): glycine cleavage system protein GcvH [K02437]
gcvH (Drose_24085): glycine cleavage system protein GcvH [K02437]

Name of this pathway: One carbon pool by folate - Dactylosporangium roseum
KEGG pathway dros00670
Class: Metabolism > Metabolism of cofactors and vitamins

Modules complete in this genome:
Methionine degradation (M00035)
Cysteine biosynthesis, homocysteine + serine => cysteine (M00338)
Glycine cleavage system (M00621)
